A KEGG organism pathway
Organism: Streptomyces stoeckheimensis (Prokaryotes > Bacteria > Actinomycetota > Streptomyces)
Derived from the reference map by orthology, which does not show that the pathway is active here.
Only part of this genome's gene assignments is listed here.

Interactions and regulation (reference wiring, genes placed by orthology)
Key: -> activation, -| inhibition, => induced expression, =| repressed expression, --- binding, -+- dissociation, ..> indirect effect, -/- lost interaction, ... state change.
bla -| beta-Lactam antibiotics
beta-Lactam antibiotics -| mrdA
beta-Lactam antibiotics -> ACE1OC_14570 [oppD]/ACE1OC_14595 [oppF] (indirect effect)

Genes
mrdA (ACE1OC_18335): penicillin-binding protein 2 [K05515; EC 3.4.16.4]
mrdA (ACE1OC_27130): penicillin-binding protein 2 [K05515; EC 3.4.16.4]
ACE1OC_14595: ABC transporter ATP-binding protein [K10823]
ACE1OC_14570: ABC transporter ATP-binding protein [K15583]
bla (ACE1OC_39835): beta-lactamase class A [K17836; EC 3.5.2.6]

This pathway is beta-Lactam resistance - Streptomyces stoeckheimensis.
KEGG pathway ssto01501
Class: Human Diseases > Drug resistance: antimicrobial

The beta-lactam antibiotics are the most widely used group of antibiotics, which exert their effect by interfering with the structural crosslinking of peptidoglycans in bacterial cell walls. Over the past decades, a rapid increase in the number of beta-lactam-resistant clinical isolates is observed. Bacterial resistance to beta-lactam antibiotics can be achieved by any of the following strategies: producing inactivating enzymes called beta-lactamases, altering the beta-lactam targets of penicillin-binding proteins (PBPs), reducing transport of beta-lactams into the periplasmic space via changes in porins, and using the mechanisms for exclusion of beta-lactams by way of efflux pumps. Resistance may result from intrinsic properties of organisms, through gene mutations, and through plasmid- and transposon-specified genes.
